# Protein biosynthesis > translation elongation

Organism: Lactuca sativa
Source: MapMan bin assignment (PLAZA 5.0)

Protein biosynthesis > translation elongation > eEF1 aminoacyl-tRNA binding factor activity (16):
- Lsat_1_v5_gn_9_119600
- Lsat_1_v5_gn_1_53981
- Lsat_1_v5_gn_4_76880
- Lsat_1_v5_gn_5_116221
- Lsat_1_v5_gn_2_97861
- Lsat_1_v5_gn_6_26180
- Lsat_1_v5_gn_5_104520
- Lsat_1_v5_gn_5_5360
- Lsat_1_v5_gn_2_109480
- Lsat_1_v5_gn_9_67180
- Lsat_1_v5_gn_5_113161
- Lsat_1_v5_gn_1_50000
- Lsat_1_v5_gn_1_29241
- Lsat_1_v5_gn_8_114001
- Lsat_1_v5_gn_5_104560
- Lsat_1_v5_gn_1_19821

Protein biosynthesis > translation elongation > eEF2 mRNA-translocation factor activity (14):
Lsat_1_v5_gn_7_70501, Lsat_1_v5_gn_3_99821, Lsat_1_v5_gn_6_73261, Lsat_1_v5_gn_1_20241, Lsat_1_v5_gn_3_99841, Lsat_1_v5_gn_4_75780, Lsat_1_v5_gn_2_8681, Lsat_1_v5_gn_1_58400, Lsat_1_v5_gn_2_34381, Lsat_1_v5_gn_7_87961, Lsat_1_v5_gn_7_112421, Lsat_1_v5_gn_2_108321, Lsat_1_v5_gn_2_8601, Lsat_1_v5_gn_6_34861

Protein biosynthesis > translation elongation > eEF5 poly-P/G elongation factor activity (12):
Lsat_1_v5_gn_9_112680, Lsat_1_v5_gn_8_140460, Lsat_1_v5_gn_1_13341, Lsat_1_v5_gn_7_49720, Lsat_1_v5_gn_9_9101, Lsat_1_v5_gn_4_109761, Lsat_1_v5_gn_7_82561, Lsat_1_v5_gn_3_116381, Lsat_1_v5_gn_8_88021, Lsat_1_v5_gn_8_88081, Lsat_1_v5_gn_8_46840, Lsat_1_v5_gn_5_21300

Identifier: 17.5
Parent bin: Protein biosynthesis
Child terms with annotated genes: Protein biosynthesis > translation elongation > eEF1 aminoacyl-tRNA binding factor activity (16); Protein biosynthesis > translation elongation > eEF2 mRNA-translocation factor activity (14); Protein biosynthesis > translation elongation > eEF5 poly-P/G elongation factor activity (12)
